Organism: Phyllostachys edulis
Source: MapMan bin assignment (PLAZA 5.0)

Genes assigned to this bin (21):
PH02Gene36627, PH02Gene00192, PH02Gene11603, PH02Gene20098, PH02Gene13361, PH02Gene47122, PH02Gene46506, PH02Gene10432, PH02Gene34762, PH02Gene41548, PH02Gene15933, PH02Gene20431, PH02Gene07453, PH02Gene29169, PH02Gene19550, PH02Gene23009, PH02Gene03531, PH02Gene30435, PH02Gene02407, PH02Gene10068, PH02Gene05565

MapMan bin: Protein homeostasis > ubiquitin-proteasome system > ubiquitin-fold protein conjugation > ubiquitin conjugation (ubiquitylation) > ubiquitin-ligase E3 activities > RING-domain E3 ligase activities > RING-H2-class ligase activities > BTL-subclass ligase
Identifier: 19.2.2.1.4.3.3.2
Parent bin: Protein homeostasis > ubiquitin-proteasome system > ubiquitin-fold protein conjugation > ubiquitin conjugation (ubiquitylation) > ubiquitin-ligase E3 activities > RING-domain E3 ligase activities > RING-H2-class ligase activities
